phosphatidylcholine biosynthesis IV

Organism: Miscanthus sinensis
Source: MsinensisCyc enzyme list, placed on PMN pathways by enzyme name (computationally predicted pathway/genome database)

Reaction steps:
1. S-adenosyl-L-methionine + O-phosphoethanolamine => H+ + S-adenosyl-L-homocysteine + N-methylethanolamine phosphate (EC 2.1.1.103; 2.1.1.103-RXN)
   enzyme: phosphoethanolamine N-methyltransferase, encoded by Misin16G220900, Misin06G247500, Misin11G187900, Misin02G194100, Misin06G349200, Misin05G340100, Misin05G239800, Misin05G240000, Misin19G253300, Misin01G202200, Misin17G124600, Misin06G321600, Misin17G224100
2. S-adenosyl-L-methionine + N-methylethanolamine phosphate => H+ + N-dimethylethanolamine phosphate + S-adenosyl-L-homocysteine (EC 2.1.1.103; RXN-5642)
   no enzyme is linked to this step in the database
3. H+ + N-dimethylethanolamine phosphate + CTP => CDP-N-dimethylethanolamine + diphosphate (EC 2.7.7; RXN4FS-3)
   no enzyme is linked to this step in the database
4. CDP-N-dimethylethanolamine + a 1,2-diacyl-sn-glycerol => a phosphatidyl-N-dimethylethanolamine + CMP + H+ (EC 2.7.8; RXN4FS-4)
   no enzyme is linked to this step in the database
5. S-adenosyl-L-methionine + a phosphatidyl-N-dimethylethanolamine => a phosphatidylcholine + S-adenosyl-L-homocysteine + H+ (EC 2.1.1.71; RXN4FS-2)
   no enzyme is linked to this step in the database

Genes (13): Misin16G220900, Misin06G247500, Misin11G187900, Misin02G194100, Misin06G349200, Misin05G340100, Misin05G239800, Misin05G240000, Misin19G253300, Misin01G202200, Misin17G124600, Misin06G321600, Misin17G224100

Identifier: PWY4FS-4
Pathway class: Phosphatidylcholine Biosynthesis
Evidence in the reference record: experimental
References: PMID 7998981, 16666464, 16666397

Summary (from the reference record of this pathway):
Phosphatidylcholine is one of the major constituents of membrane phospholipids (see superpathway of phospholipid biosynthesis II (plants)). The phosphatidylcholine biosynthetic pathways vary among different organisms. There are at least four alternative routes have been reported in plants. Two additional routes were reported in animals[PMID 438165] and bacteria[PMID 10858449]. 1) The Kennedy pathway (phosphatidylcholine biosynthesis I) depends on choline kinase and on the availability of choline. 2) The second pathway (phosphatidylcholine biosynthesis II) depends on three consecutive N-methylation steps that are carried out on phospho-bases, phosphoethanolamine, phospho-N-methylethanolamine, and phospho-N-dimethylethanolamine. 3) The third pathway (phosphatidylcholine biosynthesis IV) depends on an initial N-methylation with phospho-base phosphoethanolamine, and followed by two downstream N-methylations on phosphatidyl-bases, phosphatidyl-N-methylethanolamine and phosphatidyl-N-dimethylethanolamine. In plants, phosphatidyl-N-methylethanolamine is believed to be derived from CDP-methylethanolamine, whereas in animals, it is a direct methylation product from phosphatidylethanolamine[PMID 438165]. 4) The forth pathway (depicted here) depends on two N-methylations with phospho-base phosphoethanolamine and phospho-N-methylethanolamine, followed by a downstream N-methylation on phosphatidyl-base phosphatidyl-N-dimethylethanolamine. Radio tracer experiments with crude cell extracts suggested such a pathway in carrot[PMID 16666464] and in olive[PMID 7998981].
